Tricarboxylic acid cycle in Halococcus thailandensis JCM 13552

Class: Carbohydrate metabolism. Proteins placed by automatic annotation (unreviewed entries).

Sub-pathway: (S)-malate from fumarate
Step 1 of 1: fumarate hydratase (EC 4.2.1.2). Genes: fumC (C451_14705, M0N357)
  (S)-malate = fumarate + H2O [RHEA:12460]

Sub-pathway: isocitrate from oxaloacetate
Step 1 of 2: citrate synthase (unknown stereospecificity) (EC 2.3.3.16); citrate (Si)-synthase (EC 2.3.3.1). Genes: C451_07777 (M0N8G0)
  oxaloacetate + acetyl-CoA + H2O = citrate + CoA + H(+) [RHEA:16845]

Sub-pathway: succinate from succinyl-CoA (ligase route)
Step 1 of 1: succinate--CoA ligase (ADP-forming) (EC 6.2.1.5); succinate--CoA ligase (GDP-forming) (EC 6.2.1.4). Genes: sucD (C451_14155, M0N2R6), sucC (C451_14160, M0N3Z2)
  succinate + ATP + CoA = succinyl-CoA + ADP + phosphate [RHEA:17661]
  GTP + succinate + CoA = succinyl-CoA + GDP + phosphate [RHEA:22120]
